A KEGG organism pathway
Organism: Yersinia rochesterensis (Prokaryotes > Bacteria > Enterobacteria > Yersinia)
The steps and any description are KEGG's general ones. This genome's genes are matched to them by orthology.

Reaction sequence 1 (genes listed for only part of it)
1) D-Glucose 1-phosphate => dTDP-glucose. dTTP + D-Glucose 1-phosphate <=> Diphosphate + dTDP-glucose (R02328, EC 2.7.7.24). Catalysed by glucose-1-phosphate thymidylyltransferase: rfbA (CH54_2755).
2) dTDP-glucose => dTDP-4-oxo-6-deoxy-D-glucose. dTDP-glucose <=> dTDP-4-oxo-6-deoxy-D-glucose + H2O (R06513, EC 4.2.1.46). Catalysed by dTDP-glucose 4,6-dehydratase: rfbB (CH54_2754).
3) dTDP-4-oxo-6-deoxy-D-glucose => dTDP-4-dehydro-beta-L-rhamnose. Reaction R06514. No gene is listed for this step.
4) dTDP-4-dehydro-beta-L-rhamnose => dTDP-L-rhamnose. Reaction R02777. No gene is listed for this step.

Further reactions
* D-Glucose 1-phosphate <=> D-Glucose 6-phosphate (R08639, EC 5.4.2.2). Catalysed by phosphoglucomutase: pgm (CH54_1171).
* 1D-myo-Inositol 3-phosphate => myo-Inositol. 1D-myo-Inositol 3-phosphate + H2O <=> myo-Inositol + Orthophosphate (R01187, EC 3.1.3.25). Catalysed by myo-inositol-1(or 4)-monophosphatase: CH54_1470.
* myo-Inositol => 2,4,6/3,5-Pentahydroxycyclohexanone. myo-Inositol + NAD+ <=> 2,4,6/3,5-Pentahydroxycyclohexanone + NADH + H+ (R01183, EC 1.1.1.18). Catalysed by myo-inositol 2-dehydrogenase / D-chiro-inositol 1-dehydrogenase: CH54_2365.
* D-Glucose => D-Glucose 6-phosphate. ATP + D-Glucose <=> ADP + D-Glucose 6-phosphate (R00299, EC 2.7.1.2). Catalysed by glucokinase: glk (CH54_1272).

The pathway described above: Streptomycin biosynthesis - Yersinia rochesterensis
KEGG pathway ykr00521
Class: Metabolism > Biosynthesis of other secondary metabolites
